Entner-Doudoroff pathway in Antarcticimicrobium sediminis

Class: Carbohydrate metabolism. Proteins placed by automatic annotation (unreviewed entries).

Member: phosphogluconate dehydratase (EC 4.2.1.12). Genes: edd (E1B25_16820, A0A4R5EM24)
  6-phospho-D-gluconate = 2-dehydro-3-deoxy-6-phospho-D-gluconate + H2O [RHEA:17277]
